EMBL GEMs Caryophanon latum DSM 14151: Glycolysis / Gluconeogenesis
Organism: Caryophanon latum DSM 14151
18 reactions and 20 genes.
The model file names no subsystems; reactions are grouped by the subsystem or pathway that their identifiers have in BiGG, VMH, KEGG or MetaCyc, so a group may be only a fragment of its pathway.

1. Alcohol dehydrogenase (ethanol, NADP) (ALCD2y), EC 1.1.1.1, 1.1.1.184, 1.1.1.2
   Ethanol + NADP+ <-> Acetaldehyde + H+ + NADPH  (cytosol)
   Genes: WP_066465952.1

2. Enolase (ENO), EC 4.2.1.11
   D-Glycerate 2-phosphate <-> H2O + Phosphoenolpyruvate  (cytosol)
   Genes: WP_066463125.1

3. Pyruvate kinase (PYK), EC 2.7.1.40
   ADP + H+ + Phosphoenolpyruvate -> ATP + Pyruvate  (cytosol)
   Genes: WP_066461908.1

4. L-lactate dehydrogenase (LDH_L), EC 1.1.1.27
   L-Lactate + NAD+ <-> H+ + NADH + Pyruvate  (cytosol)

5. Pyruvate dehydrogenase (PDH), EC 2.3.1.12
   CoA + NAD+ + Pyruvate -> Acetyl-CoA + CO2 + NADH  (cytosol)
   Genes: (WP_066461599.1 and WP_066461601.1 and WP_066461603.1) or (WP_066461597.1 and WP_066461599.1 and WP_066461601.1 and WP_066461603.1)

6. Phosphoenolpyruvate synthase (PPS), EC 2.7.9.2
   ATP + H2O + Pyruvate -> AMP + 2 H+ + Phosphoenolpyruvate + Phosphate  (cytosol)
   Genes: WP_083995272.1

7. Glycine-cleavage complex (GCCc), EC 1.8.1.4
   NAD+ + Dihydrolipolprotein -> H+ + NADH + Lipoylprotein  (cytosol)
   Genes: WP_066461603.1

8. Glucose-6-phosphate isomerase (PGI), EC 5.3.1.9
   D-Glucose 6-phosphate <-> D-Fructose 6-phosphate  (cytosol)
   Genes: WP_083995458.1

9. Phosphofructokinase (PFK), EC 2.7.1.11
   ATP + D-Fructose 6-phosphate -> ADP + D-Fructose 1,6-bisphosphate + H+  (cytosol)
   Genes: WP_066461906.1

10. Fructose-bisphosphate aldolase (FBA), EC 4.1.2.13
   D-Fructose 1,6-bisphosphate <-> Dihydroxyacetone phosphate + Glyceraldehyde 3-phosphate  (cytosol)
   Genes: WP_066466344.1

11. Triose-phosphate isomerase (TPI), EC 5.3.1.1
   Dihydroxyacetone phosphate <-> Glyceraldehyde 3-phosphate  (cytosol)
   Genes: WP_066463128.1

12. Glyceraldehyde-3-phosphate dehydrogenase (GAPD), EC 1.2.1.59
   Glyceraldehyde 3-phosphate + NAD+ + Phosphate <-> 3-Phospho-D-glyceroyl phosphate + H+ + NADH  (cytosol)
   Genes: WP_066463132.1

13. Glyceraldehyde-3-phosphate dehydrogenase (NAD(P)+) (phosphorylating) (GAPDi_nadp), EC 1.2.1.59
   3-Phospho-D-glyceroyl phosphate + H+ + NADPH -> Glyceraldehyde 3-phosphate + NADP+ + Phosphate  (cytosol)
   Genes: WP_066461931.1

14. Fructose-bisphosphatase (FBP), EC 3.1.3.11
   D-Fructose 1,6-bisphosphate + H2O -> D-Fructose 6-phosphate + Phosphate  (cytosol)
   Genes: WP_066462199.1 or WP_066466347.1

15. Phosphoglycerate mutase (PGM), EC 5.4.2.12
   D-Glycerate 2-phosphate <-> 3-Phospho-D-glycerate  (cytosol)
   Genes: WP_066462411.1 or WP_066463126.1 or WP_066465225.1

16. Glycogen phosphorylase (GLCP)
   Glycogen + Phosphate -> D-Glucose 1-phosphate  (cytosol)

17. Glucose-1-phosphate adenylyltransferase (GLGC), EC 2.7.7.27
   ATP + D-Glucose 1-phosphate + H+ -> ADPglucose + Diphosphate  (cytosol)

18. Glycogen synthase (ADPGlc) (GLCS1), EC 2.4.1.21
   ADPglucose -> ADP + Glycogen + H+  (cytosol)
   Genes: WP_066465105.1